Organism: Chlamydomonas reinhardtii
Source: MapMan bin assignment (MapMan 3, JGI v5.5)

Genes assigned to this bin (1):
- CHLRE_16g696000v5 (uncharacterized protein)

MapMan bin: minor CHO metabolism > others;misc > UDP glucosyl and glucoronyl transferases;cell wall > precursor synthesis
Parent bin: minor CHO metabolism > others;misc > UDP glucosyl and glucoronyl transferases;cell wall
